L-ascorbate biosynthesis VII (plants, D-galacturonate pathway)

Organism: Marchantia polymorpha
Source: MpolymorphaCyc enzyme list, placed on PMN pathways by enzyme name (computationally predicted pathway/genome database)

Reactions in order:
1. D-galactopyranuronate <=> aldehydo-D-galacturonate (RXN-14753; spontaneous)
2. aldehydo-D-galacturonate + NADPH + H+ => L-galactonate + NADP+ (EC 1.1.1.365; RXN-11151)
   no enzyme is linked to this step in the database
3. L-galactonate + H+ <=> L-galactono-1,4-lactone + H2O (EC 3.1.1; RXN-11152; location: cytosol, periplasm (sensu Gram-negative Bacteria))
   no enzyme is linked to this step in the database
4. 2 oxidized c-type cytochrome + L-galactono-1,4-lactone => L-ascorbate + 2 reduced c-type cytochrome + 3 H+ (EC 1.3.2.3; GALACTONOLACTONE-DEHYDROGENASE-RXN)
   enzyme: L-galactono-1,4-lactone dehydrogenase, encoded by Mapoly0077s0021

Genes (1): Mapoly0077s0021

Identifier: PWY-8143
Pathway class: Ascorbate Biosynthesis
Expected taxonomic range: Viridiplantae
References: PMID 18460785, 9620799, 12954627, 14976233, 14466265, 13363799, 10517845, 12524550, 20691085, 21984649

Summary (from the reference record of this pathway):
General Background L-ascorbate (ascorbic acid, vitamin C) is a reducing agent and antioxidant biosynthesized by plants, eukaryotic algae, some bacteria and many, but not all vertebrates.L-ascorbate is an essential vitamin in the diet of humans, non-human primates and certain other vertebrates that cannot biosynthesize it. These species rely on mechanisms for efficient uptake and recycling of this vitamin (see pathway ascorbate recycling (cytosolic)). A deficiency of vitamin C leads to the disorder scurvy. L-ascorbate is used in the pharmaceutical industry for the production of vitamin supplements, cosmetics and therapeutic preparations. It is also used in the food, beverage and animal feed industries. Reviewed in [PMID 16516325, 17222174]. In photosynthesizing plants and eukaryotic algae L-ascorbate has roles in metabolism, electron transport, the cell cycle and responses to pathogens and abiotic stress. When coupled with its redox system, the ascorbate/glutathione cycle, L-ascorbate can effectively regulate cellular hydrogen peroxide levels (see pathway ascorbate glutathione cycle) [PMID 18460785]. Interestingly, Cyanobacteriota do not possess any of the known enzymes for ascorbate biosynthesis, and minimize photo-oxidative stress using alternative mechanisms, such as peroxiredoxins, catalases and glutathione peroxidases, suggesting that the use of ascorbate evolved after the endosymbiotic acquisition of a cyanobacterial ancestor by a non-photosynthetic eukaryote [PMID 23109712, 25768426]. Ascorbate Biosynthesis in Plants Four different pathways for the biosynthesis of L-ascorbate have been described in plants. • The first plant pathway was suggested in 1998 by Wheeler et al [PMID 9620799]. The pathway starts from GDP-α-D-mannose and proceeds via the key intermediates L-galactopyranose and L-galactono-1,4-lactone (see L-ascorbate biosynthesis I (L-galactose pathway)). • A second pathway, known as the L-gulose pathway, also starts with GDP-α-D-mannose. However, that pathway proceeds via the key intermediates L-gulopyranose and L-gulono-1,4-lactone [PMID 12954627] (see L-ascorbate biosynthesis II (plants, L-gulose pathway)). • A third pathway was described from Fragaria x ananassa (strawberry). In that pathway L-ascorbate is formed from L-galactono-1,4-lactone, as in the first pathway. However, the pathway starts from D-galacturonate, and proceeds via L-galactonate [PMID 13363799, 12524550]. Tracer and feeding studies have also shown conversion of 6-O-methyl-β-D-galacturonate to L-ascorbate. (see L-ascorbate biosynthesis VII (plants, D-galacturonate pathway)). • A fourth pathway suggested that myo-inositol can also be channeled towards the production of L-ascorbate via EC 1.13.99.1, based on the effect of overexpressing the AT4G26260 gene. According to that proposal, D-glucuronate is reduced to L-gulonate, which is converted to L-ascorbate via L-gulono-1,4-lactone [PMID 14976233] (see L-ascorbate biosynthesis VI (plants, myo-inositol pathway)). About This Pathway Back in 1953 Isherwood et al described conversion of 6-O-methyl-β-D-galacturonate to L-ascorbate in Arabidopsis thaliana [PMID 13036892, 13126085]. Radiotracer [PMID 14466265] and biochemical evidence [PMID 13363799] suggested the enzymatic reduction of derivatives of D-galacturonate to L-galactonate by plant extracts. A 1999 study that looked at the biosynthesis of L-ascorbate in Arabidopsis thaliana by incubation with a range of potential biosynthetic precursors, analogs, and inhibitors confirmed that administration of 6-O-methyl-β-D-galacturonate to cultured cells substantially increases their L-ascorbate content [PMID 10517845]. Additional evidence for the existence of this pathway came with the demonstration that overexpression of EC 1.1.1.365, from Fragaria x ananassa (strawberry) in Arabidopsis thaliana plants results in increased levels of L-ascorbate [PMID 12524550]. This pathway utilizes sugars provided by the breakdown of cell walls to form L-ascorbate. The degradation of pectin releases 6-O-methyl-β-D-galacturonate, which is converted into D-galacturonate by methyl esterase. This is supported by the observation that the high L-ascorbate content found in tomato introgression lines IL124 compared with the parental M82 seems to be due to a higher expression of a pectinesterase and two polygalacturonases [PMID 20691085]. This pathway seems to be active mainly during fruit ripening in some species. In tomato, L-ascorbate synthesis in immature green fruit is enhanced only by the supply of L-galactose, whereas in red ripened fruits by feeding with either L-galactose and D-galacturonate [PMID 21984649].
